N-acetylmuramate degradation in Niabella soli DSM 19437

Class: Amino-sugar metabolism. Proteins placed by automatic annotation (unreviewed entries).

Member: N-acetylmuramic acid 6-phosphate etherase (EC 4.2.1.126). Genes: murQ (NIASO_00315, W0ETA6)
  N-acetyl-D-muramate 6-phosphate + H2O = N-acetyl-D-glucosamine 6-phosphate + (R)-lactate [RHEA:26410]
